Pathway: Vancomycin resistance - Bifidobacterium actinocoloniiforme
KEGG pathway bact01502
Organism: Bifidobacterium actinocoloniiforme (Prokaryotes > Bacteria > Actinomycetota > Bifidobacterium)
Projected from a reference pathway through KEGG orthologs, so not all of it need apply to this organism.
Class: Human Diseases > Drug resistance: antimicrobial

[Genes]
AB656_05715: D-alanine--D-alanine ligase [K01921; EC 6.3.2.4]
AB656_07215: D-alanine--D-alanine ligase [K01921; EC 6.3.2.4]
AB656_03680: alanine racemase [K01775; EC 5.1.1.1]
AB656_00965: UDP-N-acetylmuramoyl-tripeptide--D-alanyl-D-alanine ligase [K01929; EC 6.3.2.10]
AB656_00970: phospho-N-acetylmuramoyl-pentapeptide-transferase [K01000; EC 2.7.8.13]
AB656_00985: UDP-diphospho-muramoylpentapeptide beta-N-acetylglucosaminyltransferase [K02563; EC 2.4.1.227]
